Purine catabolism in Cutibacterium acnes PA 12 1 L1
Subsystem of AGORA2 Cutibacterium acnes PA 12 1 L1, a genome-scale metabolic model of Cutibacterium acnes PA 12 1 L1, version 2.01. It holds 10 reactions and 10 genes.

- 5-amino-1-(5-phospho-D-ribosyl)imidazole-4-carboxylate + H+ -> 5-amino-1-(5-phospho-D-ribosyl)imidazole + CO2 in the cytosol. 5aizc decarboxylase (EC 4.1.1.21), encoded by (Cutibacterium_acnes_PA_12_1_L1__.RAST.CDS.1747 and Cutibacterium_acnes_PA_12_1_L1__.RAST.CDS.1748) or Cutibacterium_acnes_PA_12_1_L1__.RAST.CDS.1748 or Cutibacterium_acnes_PA_12_1_L1__.RAST.CDS.1747.
- Adenosine + H2O + H+ -> Inosine + Ammonium in the cytosol. Adenosine Deaminase (EC 3.5.4.4), encoded by Cutibacterium_acnes_PA_12_1_L1__.RAST.CDS.2338.
- Inosine + phosphate <-> Hypoxanthine + alpha-D-Ribose 1-phosphate in the cytosol. Purine-Nucleoside Phosphorylase (Inosine) (EC 2.4.2.1, 2.4.2.15), encoded by Cutibacterium_acnes_PA_12_1_L1__.RAST.CDS.1769.
- Deoxyinosine + phosphate <-> 2-Deoxy-D-ribose 1-phosphate + Hypoxanthine in the cytosol. Purine-Nucleoside Phosphorylase (Deoxyinosine) (EC 2.4.2.1, 2.4.2.4), encoded by Cutibacterium_acnes_PA_12_1_L1__.RAST.CDS.1769.
- 2-deoxyadenosine + phosphate <-> 2-Deoxy-D-ribose 1-phosphate + Adenine in the cytosol. Purine-Nucleoside Phosphorylase (Deoxyadenosine) (EC 2.4.2.1), encoded by Cutibacterium_acnes_PA_12_1_L1__.RAST.CDS.1769.
- Deoxyguanosine + phosphate <-> 2-Deoxy-D-ribose 1-phosphate + Guanine in the cytosol. Purine-Nucleoside Phosphorylase (Deoxyguanosine) (EC 2.4.2.1, 2.4.2.4), encoded by Cutibacterium_acnes_PA_12_1_L1__.RAST.CDS.1769.
- Guanosine + phosphate <-> Guanine + alpha-D-Ribose 1-phosphate in the cytosol. Purine-Nucleoside Phosphorylase (Guanosine) (EC 2.4.2.1, 2.4.2.15), encoded by Cutibacterium_acnes_PA_12_1_L1__.RAST.CDS.1769.
- Adenosine + H2O -> Adenine + D-ribose in the cytosol. adenosine hydrolase (EC 3.2.2.8), encoded by Cutibacterium_acnes_PA_12_1_L1__.RAST.CDS.2117.
- H2O + IMP -> Inosine + phosphate in the cytosol. 5-Nucleotidase (IMP) (EC 3.1.3.5, 3.1.3.99), encoded by Cutibacterium_acnes_PA_12_1_L1__.RAST.CDS.2141 or Cutibacterium_acnes_PA_12_1_L1__.RAST.CDS.2140 or Cutibacterium_acnes_PA_12_1_L1__.RAST.CDS.2139.
- Diphosphate + Xanthosine 5-phosphate <-> 5-Phospho-alpha-D-ribose 1-diphosphate + Xanthine in the cytosol. Xanthine phosphoribosyltransferase, reversible (EC 2.4.2.22, 2.4.2.8), encoded by Cutibacterium_acnes_PA_12_1_L1__.RAST.CDS.287 or Cutibacterium_acnes_PA_12_1_L1__.RAST.CDS.662.